Organism: Flexistipes sinusarabici DSM 4947, genome GCF_000218625.1 (Deferribacterota); 7 of 9 orthologous groups of one pathway present.

- SecA, Preprotein translocase subunit SecA (COG0653): FLEXSI_RS11815 (WP_013887371.1, 860 aa)
- SecE, Preprotein translocase subunit SecE (COG0690): FLEXSI_RS02245 (WP_013885648.1, 60 aa)
- SecG, Protein translocase subunit SecG (COG1314): FLEXSI_RS08995 (WP_013886881.1, 105 aa)
- SecY, Preprotein translocase subunit SecY (COG0201): FLEXSI_RS02405 (WP_013885679.1, 438 aa)
- Srp, Signal recognition particle GTPase Srp/Ffh (COG0541): FLEXSI_RS09975 (WP_013887051.1, 449 aa)
- FtsY, Signal recognition particle GTPase FtsY (COG0552): FLEXSI_RS07700 (WP_013886646.1, 398 aa)
- YidC, Membrane protein insertase Oxa1/YidC/SpoIIIJ (COG0706): FLEXSI_RS10810 (WP_013887193.1, 516 aa)
Not found in this genome: SecB (COG1952), Oxa1 (COG1422)

Pathway or system: Sec pathway.
